# Fructose and mannose metabolism - Niallia sp. Man26
KEGG pathway nil00051
Organism: Niallia sp. Man26 (Prokaryotes > Bacteria > Bacilli > Niallia)
The steps and any description are KEGG's general ones. This genome's genes are matched to them by orthology.
Only part of this genome's gene assignments is listed here.
Class: Metabolism > Carbohydrate metabolism

Reactions
* D-Fructose 6-phosphate <=> D-Mannose 6-phosphate. D-Mannose 6-phosphate <=> D-Fructose 6-phosphate (R00772, EC 5.3.1.8). Catalysed by mannose-6-phosphate isomerase: manA (L8T27_010325).
* D-Fructose => D-Fructose 6-phosphate. ATP + D-Fructose <=> ADP + D-Fructose 6-phosphate (R00760, EC 2.7.1.4). Catalysed by fructokinase: L8T27_015990.
* D-Fructose 1,6-bisphosphate => D-Fructose 6-phosphate. D-Fructose 1,6-bisphosphate + H2O <=> D-Fructose 6-phosphate + Orthophosphate (R00762, EC 3.1.3.11). Catalysed by fructose-1,6-bisphosphatase III: L8T27_013775.
* D-Fructose 1,6-bisphosphate <=> D-Glyceraldehyde 3-phosphate. D-Fructose 1,6-bisphosphate <=> Glycerone phosphate + D-Glyceraldehyde 3-phosphate (R01068, EC 4.1.2.13). Catalysed by fructose-bisphosphate aldolase, class II: L8T27_017485.
* D-Glyceraldehyde 3-phosphate <=> Glycerone phosphate (R01015, EC 5.3.1.1). Catalysed by triosephosphate isomerase (TIM): tpiA (L8T27_016410).
* D-Fructose 1-phosphate <=> Glycerone phosphate + D-Glyceraldehyde (R02568, EC 4.1.2.13). Catalysed by fructose-bisphosphate aldolase, class II: L8T27_017485.
* D-Fructose 1-phosphate => D-Fructose 1,6-bisphosphate. ATP + D-Fructose 1-phosphate <=> ADP + D-Fructose 1,6-bisphosphate (R13203, EC 2.7.1.56). Catalysed by 1-phosphofructokinase: pfkB (L8T27_010900).
* D-Fructose => D-Fructose 1-phosphate. Protein N(pi)-phospho-L-histidine + D-Fructose <=> Protein histidine + D-Fructose 1-phosphate (R03232, EC 2.7.1.202). Catalysed by fructose PTS system EIIA component: L8T27_002205, L8T27_017505, L8T27_024310, L8T27_024320; fructose PTS system EIIB component: L8T27_024315; fructose PTS system EIIBC or EIIC component: L8T27_024325.
* L-Rhamnose <=> L-Rhamnulose (R02437, EC 5.3.1.14). Catalysed by L-rhamnose isomerase: rhaA (L8T27_010485).
* L-Rhamnulose => L-Rhamnulose 1-phosphate. ATP + L-Rhamnulose <=> ADP + L-Rhamnulose 1-phosphate (R03014, EC 2.7.1.5). Catalysed by rhamnulokinase: rhaB (L8T27_010490).
* L-Rhamnulose 1-phosphate => (S)-Lactaldehyde + Glycerone phosphate. L-Rhamnulose 1-phosphate <=> Glycerone phosphate + (S)-Lactaldehyde (R02263, EC 4.1.2.19). Catalysed by rhamnulose-1-phosphate aldolase: rhaD (L8T27_010465).
* alpha-D-Glucose <=> D-Fructose (R00878, EC 5.3.1.5). Catalysed by xylose isomerase: xylA (L8T27_005715).
* D-Allose 6-phosphate <=> D-Allulose 6-phosphate (R09030, EC 5.3.1.6). Catalysed by ribose 5-phosphate isomerase B: rpiB (L8T27_016695), rpiB (L8T27_017865), rpiB (L8T27_018225).
* D-Allulose 6-phosphate <=> D-Fructose 6-phosphate (R09031, EC 5.1.3.-). Catalysed by D-allulose-6-phosphate 3-epimerase: alsE (L8T27_024330).
